Reactions with no subsystem in Chlamydia trachomatis D UW 3 CX
Subsystem of EMBL GEMs Chlamydia trachomatis D UW 3 CX, a genome-scale metabolic model of Chlamydia trachomatis D UW 3 CX. It holds 5 reactions and 3 genes.

1. Oxygen Independent coproporphyrinogen-III oxidase (CPPPGOAN2_1)
   2 S-Adenosyl-L-methionine + Coproporphyrinogen III + 2 NADPH + 2 Ferredoxin (oxidized form 4:2) -> 2 CO2 + 2 5'-Deoxyadenosine + 2 H+ + 2 L-Methionine + 2 NADP+ + Protoporphyrinogen IX + 2 Ferredoxin (reduced form 4:2)  (cytosol)
   Genes: NP_219555.1

2. Biomass reaction (Growth)
   0.000215957 10-Formyltetrahydrofolate + 0.497466 L-Alanine + 0.000215957 S-Adenosyl-L-methionine + 0.286451 L-Arginine + 0.233442 L-Asparagine + 0.233442 L-Aspartate + 52.4155 ATP + 0.00504062 Calcium + 0.00504062 Chloride + 0.000557809 CoA + 9.68419e-05 Co2+ + 0.129292 CTP + 0.000686609 Cu2+ + 0.0886878 L-Cysteine + 0.0253397 DATP + 0.0261638 DCTP + 0.0261638 DGTP + 0.0253397 DTTP + 0.000215957 FAD + 0.00650293 Fe2+ + 0.00756142 Fe3+ + 0.254849 L-Glutamine + 0.254849 L-Glutamate + 0.59329 Glycine + 0.208303 GTP + 47.0666 H2O + 0.0917461 L-Histidine + 0.281354 L-Isoleucine + 0.189029 Potassium + 0.436303 L-Leucine + 0.332324 L-Lysine + 0.148832 L-Methionine + 0.00840103 Magnesium + 0.000215957 5,10-Methylenetetrahydrofolate + 0.000669178 Mn2+ + 9.68419e-05 Menaquinol 8 + 0.00177318 NAD+ + 0.000432883 NADP+ + 0.179414 L-Phenylalanine + 0.214074 L-Proline + 0.000215957 Pyridoxal 5'-phosphate + 0.000215957 Riboflavin + 0.208977 L-Serine + 0.004201 Sulfate + 0.000215957 5,6,7,8-Tetrahydrofolate + 0.000215957 Thiamine diphosphate + 0.245675 L-Threonine + 0.0550478 L-Tryptophan + 0.133541 L-Tyrosine + 0.0968419 Undecaprenyl-diphospho-N-acetylmuramoyl-(N-acetylglucosamine)-L-ala-D-glu-meso-2,6-diaminopimeloyl-D-ala-D-ala + 0.139553 UTP + 0.409798 L-Valine + 0.000330231 Zinc -> 52.2462 ADP + 52.2462 H+ + 52.242 Phosphate + 0.749462 Diphosphate  (cytosol)

3. LL-diaminopimelate aminotransferase (DAPNH4T), EC 2.6.1.83
   LL-2,6-Diaminoheptanedioate + 2-Oxoglutarate -> L-Glutamate + H+ + H2O + 2,3,4,5-Tetrahydrodipicolinate  (cytosol)
   Genes: NP_219900.1

4. Phosphoglycerate kinase (PGK_1)
   3-Phospho-D-glyceroyl phosphate + ADP <-> 3-Phospho-D-glycerate + ATP  (cytosol)
   Genes: NP_220212.1

5. SCYSSL (SCYSSL_1)
   2 Reduced glutathione + S-Sulfo-L-cysteine <-> L-Cysteine + Oxidized glutathione + H+ + Sulfite  (cytosol)